oleate biosynthesis I (plants)

Organism: Solanum lycopersicum
Source: LycoCyc Gramene table (computationally predicted pathway/genome database)

Reaction steps:
1. a stearoyl-[acp] + 2 reduced ferredoxin [iron-sulfur] cluster + dioxygen + 2 H+ => an oleoyl-[acp] + 2 oxidized ferredoxin [iron-sulfur] cluster + 2 H2O (EC 1.14.19.2; RXN-7903)
   enzyme: Acyl-[acyl-carrier-protein] desaturase, chloroplastic, encoded by SGN-U587269, SGN-U571113, SGN-U587271, SGN-U571115
   enzyme: acyl- [acyl-carrier protein] desaturase||acyl- [acyl-carrier protein] desaturase, encoded by SGN-U571114
   enzyme: acyl-[acyl-carrier protein] desaturase, encoded by SGN-U591346, SGN-U580545, SGN-U590312, SGN-U578009
2. an oleoyl-[acp] + H2O => a soluble [acyl-carrier protein] + oleate + H+ (EC 3.1.2.14; 3.1.2.14-RXN)
   enzyme: acyl-ACP thioesterase, encoded by SGN-U573290, SGN-U594858
   enzyme: Oleoyl-acyl carrier protein thioesterase, chloroplastic (Fragment), encoded by SGN-U575263
3. oleate + coenzyme A + ATP => oleoyl-CoA + AMP + diphosphate (EC 6.2.1.3; RXN-9644)
   enzyme: long-chain-fatty-acid-CoA ligase, encoded by SGN-U567267, SGN-U585513, SGN-U573278, SGN-U570952, SGN-U588416, SGN-U569341, SGN-U578444
   enzyme: long-chain-fatty-acid-CoA ligase||long-chain-fatty-acid-CoA ligase||long-chain-fatty-acid-CoA ligase|| long-chain-fatty-acid-CoA ligase||long-chain-fatty-acid-CoA ligase, encoded by SGN-U587105, SGN-U575624, SGN-U588670, SGN-U575625, SGN-U570575, SGN-U600668
   enzyme: Putative long-chain-fatty-acid--CoA ligase, encoded by SGN-U580683

Genes (26): SGN-U587269, SGN-U571114, SGN-U591346, SGN-U571113, SGN-U580545, SGN-U587271, SGN-U590312, SGN-U571115, SGN-U578009, SGN-U573290, SGN-U594858, SGN-U575263, SGN-U567267, SGN-U587105, SGN-U575624, SGN-U585513, SGN-U573278, SGN-U570952, SGN-U588670, SGN-U575625, SGN-U570575, SGN-U588416, SGN-U569341, SGN-U578444, SGN-U600668, SGN-U580683

Identifier: PWY-5147
Synonyms: stearoyl-ACP desaturation pathway
Pathway class: Oleate Biosynthesis
Linked pathways: a stearoyl-[acp] -> stearate biosynthesis II (plants)
Evidence in the reference record: computational

Summary (from the reference record of this pathway):
In most plants, the primary products of the fatty acid biosynthesis pathway (fatty acid elongation -- saturated) are palmitoyl-ACP (16:0-ACP) and stearoyl-ACP (18:0-ACP) which give rise to the two commonly found saturated fatty acids palmitate (16:0) and stearate (18:0) respectively. In addition to saturated fatty acids, plants also produce a large amount of unsaturated fatty acids such as 16:1, 16:2, 16:3, 18:1, 18:2, and 18:3. Stearoyl-ACP desaturase (a delta9 desaturase) is ubiquitous to plants. It introduces the first double bond to stearoyl-ACP in generating oleoyl-ACP (18:1-ACP) which gives rise to oleate (18:1), the most common mono-unsaturated fatty acid. After free oleate and palmitate have been incorporated into lipids, additional double bounds are inserted to give rise to 16:1, 16:2, 16:3, 18:2, and 18:3 unsaturated fatty acids (glycolipid desaturation, phospholipid desaturation).
